Organism: Medicago truncatula
Source: MapMan bin assignment (PLAZA 5.0)

Genes assigned to this bin (1):
- Medtr5g041210

MapMan bin: Protein modification > glycosylation > N-linked glycosylation > complex N-glycan maturation > beta-1,3-galactosyltransferase
Identifier: 18.1.1.6.9
Parent bin: Protein modification > glycosylation > N-linked glycosylation > complex N-glycan maturation
